A KEGG organism pathway
Organism: Penicillium digitatum (Eukaryotes > Fungi > Ascomycetes > Eurotiomycetes)
Genes are placed on KEGG's reference pathway by orthology. The organism may not use every step.

Genes:
- PDIP_49230: Histone acetyltransferase type
- PDIP_00960: Ubiquitin carrier protein [K06689; EC 2.3.2.23]
- [EC:2.3.2.23]
- PDIP_32210: hypothetical protein [K10276; EC 1.14.11.27]
- PDIP_22760: E3 ubiquitin ligase complex SCF subunit sconC [K03094]
- PDIP_49120: Ubiquitin carboxyl-terminal hydrolase [K11838; EC 3.4.19.12]
- PDIP_06590: Casein kinase 2 beta' regulatory subunit Ckb2, putative [K03115]
- PDIP_21710: Casein kinase II beta subunit CKB1 [K03115]
- PDIP_21650: WD repeat protein [K11805]
- PDIP_61430: Pre-rRNA-processing protein ipi1 [K14827]
- PDIP_32500: WD repeat protein [K14963]
- PDIP_72250: Histone deacetylase RpdA/Rpd3 [K06067; EC 3.5.1.98]

This pathway is Polycomb repressive complex - Penicillium digitatum.
KEGG pathway pdp03083
Class: Genetic Information Processing > Chromosome
